# Cell cycle organisation > DNA replication > elongation > DNA-tracking platform

Organism: Musa acuminata
Source: MapMan bin assignment (PLAZA 5.0)

Cell cycle organisation > DNA replication > elongation > DNA-tracking platform > sliding clamp protein (PCNA) (2):
Ma10_g14040, Ma07_g04480

Cell cycle organisation > DNA replication > elongation > DNA-tracking platform > PCNA sliding clamp loader complex (6):
Ma05_g02710 Ma05_g02730 Ma07_g12150 Ma04_g14690 Ma03_g19880 Ma04_g31400

Identifier: 13.2.3.4
Parent bin: Cell cycle organisation > DNA replication > elongation
Child terms with annotated genes: Cell cycle organisation > DNA replication > elongation > DNA-tracking platform > sliding clamp protein (PCNA) (2); Cell cycle organisation > DNA replication > elongation > DNA-tracking platform > PCNA sliding clamp loader complex (6)
